MapMan bin: Protein homeostasis > proteolysis > metallopeptidase activities > M10-class metalloprotease (Matrixin)
Species: Oryza alta
Database: MapMan bin assignment (PLAZA 5.0)
Identifier: 19.4.5.3
Parent bin: Protein homeostasis > proteolysis > metallopeptidase activities

Genes assigned to this bin (9):
- GWHGAZTO009758
- GWHGAZTO009760
- GWHGAZTO020704
- GWHGAZTO037766
- GWHGAZTO062043
- GWHGAZTO062045
- GWHGAZTO062049
- GWHGAZTO072332
- GWHGAZTO086592
